Organism: Lautropia mirabilis ATCC 51599. Proteins placed by automatic annotation (unreviewed entries).

Sub-pathway: L-histidine from 5-phospho-alpha-D-ribose 1-diphosphate
Step 1 of 9: ATP phosphoribosyltransferase (EC 2.4.2.17). Genes: hisG (HMPREF0551_2529, E7S0X7)
  1-(5-phospho-beta-D-ribosyl)-ATP + diphosphate = 5-phospho-alpha-D-ribose 1-diphosphate + ATP [RHEA:18473]
Step 2 of 9: phosphoribosyl-ATP diphosphatase (EC 3.6.1.31). Genes: hisE (HMPREF0551_2536, E7S0Y4)
  1-(5-phospho-beta-D-ribosyl)-ATP + H2O = 1-(5-phospho-beta-D-ribosyl)-5'-AMP + diphosphate + H(+) [RHEA:22828]
Step 3 of 9: phosphoribosyl-AMP cyclohydrolase (EC 3.5.4.19); phosphoribosyl-ATP diphosphatase (EC 3.6.1.31). Genes: hisI (HMPREF0551_2535, E7S0Y3)
  1-(5-phospho-beta-D-ribosyl)-5'-AMP + H2O = 1-(5-phospho-beta-D-ribosyl)-5-[(5-phospho-beta-D-ribosylamino)methylideneamino]imidazole-4-carboxamide [RHEA:20049]
  1-(5-phospho-beta-D-ribosyl)-ATP + H2O = 1-(5-phospho-beta-D-ribosyl)-5'-AMP + diphosphate + H(+) [RHEA:22828]
Step 4 of 9: 1-(5-phosphoribosyl)-5-[(5-phosphoribosylamino)methylideneamino]imidazole-4-carboxamide isomerase (EC 5.3.1.16). Genes: hisA (HMPREF0551_2533, E7S0Y1)
  1-(5-phospho-beta-D-ribosyl)-5-[(5-phospho-beta-D-ribosylamino)methylideneamino]imidazole-4-carboxamide = 5-[(5-phospho-1-deoxy-D-ribulos-1-ylimino)methylamino]-1-(5-phospho-beta-D-ribosyl)imidazole-4-carboxamide [RHEA:15469]
Step 5 of 9: imidazole glycerol-phosphate synthase (EC 4.3.2.10). Genes: hisF (HMPREF0551_2534, E7S0Y2)
  5-[(5-phospho-1-deoxy-D-ribulos-1-ylimino)methylamino]-1-(5-phospho-beta-D-ribosyl)imidazole-4-carboxamide + L-glutamine = D-erythro-1-(imidazol-4-yl)glycerol 3-phosphate + 5-amino-1-(5-phospho-beta-D-ribosyl)imidazole-4-carboxamide + L-glutamate + H(+) [RHEA:24793]
Step 5 of 9: imidazole glycerol-phosphate synthase (EC 4.3.2.10); glutaminase (EC 3.5.1.2). Genes: hisH (HMPREF0551_2532, E7S0Y0)
  5-[(5-phospho-1-deoxy-D-ribulos-1-ylimino)methylamino]-1-(5-phospho-beta-D-ribosyl)imidazole-4-carboxamide + L-glutamine = D-erythro-1-(imidazol-4-yl)glycerol 3-phosphate + 5-amino-1-(5-phospho-beta-D-ribosyl)imidazole-4-carboxamide + L-glutamate + H(+) [RHEA:24793]
  L-glutamine + H2O = L-glutamate + NH4(+) [RHEA:15889]
Step 6 of 9: imidazoleglycerol-phosphate dehydratase (EC 4.2.1.19). Genes: hisB (HMPREF0551_2531, E7S0X9)
  D-erythro-1-(imidazol-4-yl)glycerol 3-phosphate = 3-(imidazol-4-yl)-2-oxopropyl phosphate + H2O [RHEA:11040]
Step 7 of 9: histidinol-phosphate transaminase (EC 2.6.1.9). Genes: hisC (HMPREF0551_1399, E7RXI6)
  L-histidinol phosphate + 2-oxoglutarate = 3-(imidazol-4-yl)-2-oxopropyl phosphate + L-glutamate [RHEA:23744]
Step 7 of 9: histidinol-phosphate transaminase (EC 2.6.1.9); histidinol dehydrogenase (EC 1.1.1.23). Genes: hisC (HMPREF0551_2530, E7S0X8)
  L-histidinol phosphate + 2-oxoglutarate = 3-(imidazol-4-yl)-2-oxopropyl phosphate + L-glutamate [RHEA:23744]
  L-histidinol + 2 NAD(+) + H2O = L-histidine + 2 NADH + 3 H(+) [RHEA:20641]

Not placed at a step:
Other members. Genes: hisZ (HMPREF0551_0857, E7RVN6)

Pathway: L-histidine biosynthesis (amino-acid biosynthesis) in Lautropia mirabilis ATCC 51599.
